DNAL4: predicted functional interactions
Reactome functional interaction network. Organism: Homo sapiens.

DNAL4 has a predicted functional interaction (classifier score) with DYNLL2 (0.95).